Pathway: Nitrogen metabolism - Nitratiruptor sp. SB155-2
KEGG pathway nis00910
Organism: Nitratiruptor sp. SB155-2 (Prokaryotes > Bacteria > Campylobacterota > Nitratiruptor)
Projected from a reference pathway through KEGG orthologs, so not all of it need apply to this organism.
Class: Metabolism > Energy metabolism

The biological process of the nitrogen cycle is a complex interplay among different microorganisms catalyzing different reactions, where nitrogen is found in various oxidation states ranging from +5 in nitrate to -3 in ammonia. The core nitrogen cycle involves four reduction pathways and two oxidation pathways. Nitrogen fixation is the process of reducing atmospheric molecular nitrogen to ammonia, a biologically useful reduced form incorporated into amino acids and other vital compounds. The ability of fixing atmospheric nitrogen by the nitrogenase enzyme complex is present in restricted prokaryotes (diazotrophs). The other reduction pathways are assimilatory nitrate reduction and dissimilatory nitrate reduction both for conversion to ammonia, and denitrification. Denitrification is a respiration in which nitrate or nitrite is reduced as a terminal electron acceptor under low oxygen or anoxic conditions, producing gaseous nitrogen compounds (N2, NO and N2O) to the atmosphere. The two oxidation pathways are nitrification and anaerobic ammonium oxidation (anammox). Nitrification is the oxidation of ammonia (NH3) with oxygen into nitrite followed by the oxidation of nitrite into nitrate. The first step is performed by ammonia-oxidizing microorganisms (e.g., Nitrosomonas and Nitrosococcus) and the second step by nitrite-oxidizing microorganisms (e.g., Nitrobacter). Anammox is a biochemical process of oxidizing ammonium (NH4+) into dinitrogen gas (N2) using nitrite as an electron acceptor. It occurs in the anammoxosome, a membrane bound compartment inside the cytoplasm, of anammox bacteria (e.g., Planctomycetes).

## Denitrification, nitrate => nitrogen (module M00529, complete in this genome)
Step 1: Nitrate <=> Nitrite. Nitrite + Acceptor + H2O <=> Nitrate + Reduced acceptor (R00798, EC 1.7.99.-). Catalysed by nitrate reductase (cytochrome): napA (NIS_1808); nitrate reductase (cytochrome), electron transfer subunit: NIS_1805.
* Alternative to step 1: Nitrate => Nitrite. 2 Ferrocytochrome + Nitrate <=> 2 Ferricytochrome + Nitrite + H2O (R03071, EC 1.9.6.1). Catalysed by nitrate reductase (cytochrome): napA.
Step 2: Nitrite => Nitric oxide. Nitric oxide + H2O + Ferricytochrome c <=> Nitrite + Ferrocytochrome c + H+ (R00783, EC 1.7.2.1). Catalysed by nitrite reductase (NO-forming) / hydroxylamine reductase: NIS_1794. Alternatively: Nitric oxide + H2O + Oxidized azurin <=> Nitrite + Reduced azurin + H+ (R00785, EC 1.7.2.1). Catalysed by nitrite reductase (NO-forming) / hydroxylamine reductase: NIS_1794.
Step 3: Nitric oxide => Nitrous oxide. 2 Nitric oxide + 2 Ferrocytochrome c + 2 H+ <=> Nitrous oxide + 2 Ferricytochrome c + H2O (R00294, EC 1.7.2.5). Catalysed by nitric oxide reductase subunit C: NIS_1796; nitric oxide reductase subunit B: NIS_1795.
Step 4: Nitrous oxide => Nitrogen. Nitrogen + 2 Ferricytochrome c + H2O <=> Nitrous oxide + 2 Ferrocytochrome c + 2 H+ (R02804, EC 1.7.2.4). Catalysed by nitrous-oxide reductase: NIS_1789.

## Further reactions
* Nitrite => Ammonia. Ammonia + 2 H2O + 6 Oxidized ferredoxin <=> Nitrite + 6 Reduced ferredoxin + 6 H+ (R00790, EC 1.7.7.1). Catalysed by ferredoxin-nitrite reductase: NIS_0952, NIS_1436.
* Ammonia => L-Glutamine. ATP + L-Glutamate + Ammonia <=> ADP + Orthophosphate + L-Glutamine (R00253, EC 6.3.1.2). Catalysed by glutamine synthetase: glnA (NIS_1519).
* L-Glutamate <=> Ammonia. L-Glutamate + NAD+ + H2O <=> 2-Oxoglutarate + Ammonia + NADH + H+ (R00243, EC 1.4.1.2). Catalysed by glutamate dehydrogenase: NIS_1634.
* L-Glutamate <=> Ammonia. L-Glutamate + NADP+ + H2O <=> 2-Oxoglutarate + Ammonia + NADPH + H+ (R00248, EC 1.4.1.13). Catalysed by glutamate synthase (NADPH) large chain: gltB (NIS_1201); glutamate synthase (NADPH) small chain: gltD (NIS_1200).
* L-Glutamine => L-Glutamate. 2 L-Glutamate + NADP+ <=> L-Glutamine + 2-Oxoglutarate + NADPH + H+ (R00114, EC 1.4.1.13). Catalysed by glutamate synthase (NADPH) large chain: gltB; glutamate synthase (NADPH) small chain: gltD.
* CO2 => HCO3-. HCO3- + H+ <=> CO2 + H2O (R10092, EC 4.2.1.1). Catalysed by carbonic anhydrase: NIS_0309, NIS_0329; carbonic anhydrase: NIS_0368.
* Hydroxylamine => Ammonia. Ammonia + NAD+ + H2O <=> Hydroxylamine + NADH + H+ (R00143, EC 1.7.99.1). Catalysed by nitrite reductase (NO-forming) / hydroxylamine reductase: NIS_1794.
* 2-Nitropropane => Nitrite. Ethylnitronate + Oxygen + Reduced FMN <=> Acetaldehyde + Nitrite + FMN + H2O (R00025, EC 1.13.12.16). Catalysed by nitronate monooxygenase: NIS_0762.

## Other genes on the map
* NIS_1432: MFS transporter, NNP family, nitrate/nitrite transporter [K02575]

## Compounds on the reference map, across all species
Oxygen; CO2; Ammonia; L-Glutamate; Formate; L-Glutamine; Nitrite; Carbamoyl phosphate; Hydroxylamine; Nitrate; HCO3-; Formamide; Nitric oxide; Nitrogen; Nitrile; Nitrous oxide; Cyanate; Carbamate; Hydrazine; Nitroalkane

## Modules complete in this genome
* Denitrification, nitrate => nitrogen (M00529)

## Related pathways
* Arginine biosynthesis; Alanine, aspartate and glutamate metabolism; Cyanoamino acid metabolism; Glyoxylate and dicarboxylate metabolism; Methane metabolism; Other carbon fixation pathways
